One subsystem of KBase model GCF_000262715.1, a genome-scale metabolic model of Blattabacterium sp. (Blaberus giganteus): 10 reactions and 11 genes.
The model file names no subsystems; reactions are grouped by the subsystem or pathway that their identifiers have in BiGG, VMH, KEGG or MetaCyc, so a group may be only a fragment of its pathway.

- ATP + Oxaloacetate <=> ADP + CO2 + Phosphoenolpyruvate in the cytosol. ATP:oxaloacetate carboxy-lyase (transphosphorylating;phosphoenolpyruvate-forming) (EC 4.1.1.49), encoded by BGIGA_RS02740.
- 2-Phospho-D-glycerate <=> H2O + Phosphoenolpyruvate in the cytosol. 2-phospho-D-glycerate hydro-lyase (phosphoenolpyruvate-forming) (EC 4.2.1.11), encoded by BGIGA_RS01820.
- NAD + Phosphate + Glyceraldehyde3-phosphate <=> NADH + H+ + 1,3-Bisphospho-D-glycerate in the cytosol. D-Glyceraldehyde-3-phosphate:NAD+ oxidoreductase(phosphorylating) (EC 1.2.1.12, 1.2.1.59), encoded by BGIGA_RS02910.
- ATP + 3-Phosphoglycerate <=> ADP + 1,3-Bisphospho-D-glycerate in the cytosol. ATP:3-phospho-D-glycerate 1-phosphotransferase (EC 2.7.2.3), encoded by BGIGA_RS01695.
- Glyceraldehyde3-phosphate <=> Glycerone-phosphate in the cytosol. D-glyceraldehyde-3-phosphate aldose-ketose-isomerase (EC 5.3.1.1), encoded by BGIGA_RS02605.
- Acetyl-CoA + Dihydrolipoamide <=> CoA + S-Acetyldihydrolipoamide in the cytosol. acetyl-CoA:enzyme N6-(dihydrolipoyl)lysine S-acetyltransferase (EC 2.3.1.12), encoded by BGIGA_RS02635.
- Lipoamide + 2-Hydroxyethyl-ThPP <=> TPP + S-Acetyldihydrolipoamide in the cytosol. 2-(alpha-Hydroxyethyl)thiamine diphosphate:lipoamide (EC 1.2.4.1), encoded by BGIGA_RS00950 and BGIGA_RS02630.
- Pyruvate + TPP + H+ => CO2 + 2-Hydroxyethyl-ThPP in the cytosol. pyruvate:thiamin diphosphate acetaldehydetransferase (decarboxylating) (EC 1.2.4.1, 2.2.1.6, 4.1.1.1), encoded by (BGIGA_RS00420 and BGIGA_RS00415) or (BGIGA_RS00950 and BGIGA_RS02630).
- 2-Phospho-D-glycerate <=> 3-Phosphoglycerate in the cytosol. 2-Phospho-D-glycerate 2,3-phosphomutase (EC 5.4.2.1, 5.4.2.11, 5.4.2.12), encoded by BGIGA_RS01985.
- D-glucose-6-phosphate => Glucose-1-phosphate in the cytosol. alpha-D-Glucose 1-phosphate 1,6-phosphomutase (EC 5.4.2.2, 5.4.2.5), no gene assigned.

Subsystem: Glycolysis / Gluconeogenesis